A KEGG organism pathway
Organism: Halobellus limi (Prokaryotes > Archaea > Methanobacteriota > Halobellus)
Genes are placed on KEGG's reference pathway by orthology. The organism may not use every step.

Reaction sequence 1:
(1) Phosphoenolpyruvate + CO2 => Oxaloacetate. Orthophosphate + Oxaloacetate <=> H2O + Phosphoenolpyruvate + CO2 (R00345, EC 4.1.1.31). Catalysed by phosphoenolpyruvate carboxylase: DV707_04645.
(2) Oxaloacetate => (S)-Malate. (S)-Malate + NAD+ <=> Oxaloacetate + NADH + H+ (R00342, EC 1.1.1.37). Catalysed by malate dehydrogenase: DV707_01215, DV707_07810, DV707_14000.

Reaction sequence 2 (genes listed for only part of it):
(1) CO2 + D-Ribulose 1,5-bisphosphate => 3-Phospho-D-glycerate. D-Ribulose 1,5-bisphosphate + CO2 + H2O <=> 2 3-Phospho-D-glycerate (R00024, EC 4.1.1.39). Catalysed by ribulose-bisphosphate carboxylase large chain: rbcL (DV707_08735).
(2) 3-Phospho-D-glycerate => 3-Phospho-D-glyceroyl phosphate. ATP + 3-Phospho-D-glycerate <=> ADP + 3-Phospho-D-glyceroyl phosphate (R01512, EC 2.7.2.3). Catalysed by phosphoglycerate kinase: pgk (DV707_12975).
(3) 3-Phospho-D-glyceroyl phosphate => D-Glyceraldehyde 3-phosphate. D-Glyceraldehyde 3-phosphate + Orthophosphate + NAD+ <=> 3-Phospho-D-glyceroyl phosphate + NADH + H+ (R01061, EC 1.2.1.12, 1.2.1.59). Catalysed by glyceraldehyde 3-phosphate dehydrogenase (phosphorylating): gap (DV707_12980); glyceraldehyde-3-phosphate dehydrogenase (NAD(P)+) (phosphorylating): DV707_12960. Alternatively: D-Glyceraldehyde 3-phosphate + Orthophosphate + NADP+ <=> 3-Phospho-D-glyceroyl phosphate + NADPH + H+ (R01063, EC 1.2.1.59). Catalysed by glyceraldehyde-3-phosphate dehydrogenase (NAD(P)+) (phosphorylating): DV707_12960.
(4) D-Glyceraldehyde 3-phosphate <=> Glycerone phosphate (R01015, EC 5.3.1.1). Catalysed by triosephosphate isomerase (TIM): tpiA (DV707_08935), DV707_15790.
(5) D-Glyceraldehyde 3-phosphate + Glycerone phosphate => D-Fructose 1,6-bisphosphate. D-Fructose 1,6-bisphosphate <=> Glycerone phosphate + D-Glyceraldehyde 3-phosphate (R01068, EC 4.1.2.13). Catalysed by fructose-bisphosphate aldolase, class II: DV707_04495; fructose-bisphosphate aldolase, class I: DV707_02560, DV707_15080.
(6) D-Fructose 1,6-bisphosphate => D-Fructose 6-phosphate. D-Fructose 1,6-bisphosphate + H2O <=> D-Fructose 6-phosphate + Orthophosphate (R00762, EC 3.1.3.11). Catalysed by fructose-1,6-bisphosphatase I: DV707_09140.
(7) D-Fructose 6-phosphate + D-Glyceraldehyde 3-phosphate => D-Erythrose 4-phosphate + D-Xylulose 5-phosphate. Reaction R01067. No gene is listed for this step.
(8) D-Erythrose 4-phosphate + Glycerone phosphate => Sedoheptulose 1,7-bisphosphate. Sedoheptulose 1,7-bisphosphate <=> Glycerone phosphate + D-Erythrose 4-phosphate (R01829, EC 4.1.2.13). Catalysed by fructose-bisphosphate aldolase, class II: DV707_04495; fructose-bisphosphate aldolase, class I: DV707_02560, DV707_15080.
(9) From the product of step 7: D-Erythrose 4-phosphate + D-Fructose 6-phosphate => Sedoheptulose 7-phosphate + D-Glyceraldehyde 3-phosphate. Reaction R08575. No gene is listed for this step.
(10) From the product of step 8: Sedoheptulose 1,7-bisphosphate => Sedoheptulose 7-phosphate. Reaction R01845. No gene is listed for this step.
(11) Sedoheptulose 7-phosphate + D-Glyceraldehyde 3-phosphate => D-Ribose 5-phosphate + D-Xylulose 5-phosphate. Reaction R01641. No gene is listed for this step.
(12) D-Ribose 5-phosphate <=> D-Ribulose 5-phosphate (R01056, EC 5.3.1.6). Catalysed by ribose 5-phosphate isomerase A: DV707_01575.
(13) From the product of step 11: D-Xylulose 5-phosphate => D-Ribulose 5-phosphate. Reaction R01529. No gene is listed for this step.
(14) D-Ribulose 5-phosphate => D-Ribulose 1,5-bisphosphate. Reaction R01523. No gene is listed for this step.

Further reactions:
  (S)-Malate <=> Pyruvate + CO2. (S)-Malate + NADP+ <=> Pyruvate + CO2 + NADPH + H+ (R00216, EC 1.1.1.40). Catalysed by malate dehydrogenase (oxaloacetate-decarboxylating)(NADP+): DV707_03820.

The pathway described above: Carbon fixation in photosynthetic organisms - Halobellus limi
KEGG pathway hlm00710
Class: Metabolism > Energy metabolism

Modules complete in this genome:
  CAM (Crassulacean acid metabolism), dark (M00168)
